Organism: Gammaproteobacteria bacterium LSUCC0057. Proteins placed by automatic annotation (unreviewed entries).

Sub-pathway: pyridoxal 5'-phosphate from pyridoxine 5'-phosphate
Step 1 of 1: pyridoxal 5'-phosphate synthase (EC 1.4.3.5). Genes: pdxH (E3W66_00355, A0A4Y8ULD1)
  pyridoxine 5'-phosphate + O2 = pyridoxal 5'-phosphate + H2O2 [RHEA:15149]
  pyridoxamine 5'-phosphate + O2 + H2O = pyridoxal 5'-phosphate + H2O2 + NH4(+) [RHEA:15817]

Pathway: pyridoxal 5'-phosphate salvage (cofactor metabolism) in Gammaproteobacteria bacterium LSUCC0057.
